AGORA2 Turicibacter sanguinis ERR1022280: Thiamine metabolism
Organism: Turicibacter sanguinis ERR1022280
6 reactions and 5 genes.

1. hydroxyethylthiazole kinase, EC 2.7.1.50
   4-Methyl-5-(2-hydroxyethyl)-thiazole + ATP => 4-Methyl-5-(2-phosphoethyl)-thiazole + ADP + H+  (cytosol)
   Genes: ERR1022280.contigs.RAST.CDS.329

2. thiamine-phosphate diphosphorylase, EC 2.5.1.3
   2-Methyl-4-amino-5-hydroxymethylpyrimidine diphosphate + 4-Methyl-5-(2-phosphoethyl)-thiazole + H+ => Diphosphate + Thiamin monophosphate  (cytosol)
   Genes: ERR1022280.contigs.RAST.CDS.330

3. hydroxymethylpyrimidine kinase (ATP), EC 2.7.1.49
   4-Amino-5-hydroxymethyl-2-methylpyrimidine + ATP => 4-Amino-2-methyl-5-phosphomethylpyrimidine + ADP + H+  (cytosol)
   Genes: ERR1022280.contigs.RAST.CDS.331

4. phosphomethylpyrimidine kinase, EC 2.7.4.7
   4-Amino-2-methyl-5-phosphomethylpyrimidine + ATP => 2-Methyl-4-amino-5-hydroxymethylpyrimidine diphosphate + ADP  (cytosol)
   Genes: ERR1022280.contigs.RAST.CDS.331

5. thiazole phosphate synthesis
   ATP + L-cysteine + 1-deoxy-D-xylulose 5-phosphate + L-tyrosine => 4-Hydroxy-benzyl alcohol + 4-Methyl-5-(2-phosphoethyl)-thiazole + L-alanine + AMP + CO2 + H2O + H+ + Diphosphate  (cytosol)
   Genes: ERR1022280.contigs.RAST.CDS.2421 and unknown genes

6. Thiamin Pyrophosphokinase (Ec 2.7.6.2)
   ATP + Thiamin => AMP + H+ + Thiamine diphosphate  (cytosol)
   Genes: ERR1022280.contigs.RAST.CDS.2888

Genes: ERR1022280.contigs.RAST.CDS.329, ERR1022280.contigs.RAST.CDS.331, ERR1022280.contigs.RAST.CDS.2421, ERR1022280.contigs.RAST.CDS.2888, ERR1022280.contigs.RAST.CDS.330